Organism: Pseudomonas mangrovi. Proteins placed by automatic annotation (unreviewed entries).

Member: glycine hydroxymethyltransferase (EC 2.1.2.1). Genes: glyA (DBO85_11715, A0A2T5P8G9)
  (6R)-5,10-methylene-5,6,7,8-tetrahydrofolate + glycine + H2O = (6S)-5,6,7,8-tetrahydrofolate + L-serine [RHEA:15481]
Member: methylenetetrahydrofolate reductase (NADH) (EC 1.5.1.54); methylenetetrahydrofolate reductase [NAD(P)H] (EC 1.5.1.20). Genes: metF (DBO85_07020, A0A2T5PB94)
  (6S)-5-methyl-5,6,7,8-tetrahydrofolate + NAD(+) = (6R)-5,10-methylene-5,6,7,8-tetrahydrofolate + NADH + H(+) [RHEA:19821]
Member: methenyltetrahydrofolate cyclohydrolase (EC 3.5.4.9); methylenetetrahydrofolate dehydrogenase (NADP(+)) (EC 1.5.1.5). Genes: folD (DBO85_13795, A0A2T5P6T0), folD (DBO85_07550, A0A2T5PAI5)
  (6R)-5,10-methenyltetrahydrofolate + H2O = (6R)-10-formyltetrahydrofolate + H(+) [RHEA:23700]
  (6R)-5,10-methylene-5,6,7,8-tetrahydrofolate + NADP(+) = (6R)-5,10-methenyltetrahydrofolate + NADPH [RHEA:22812]

Pathway: tetrahydrofolate interconversion (one-carbon metabolism) in Pseudomonas mangrovi.
